Vesicle trafficking > post-Golgi trafficking > vesicle tethering > RAB-GTPase activities > F-class RAB GTPase
Tarenaya hassleriana, MapMan bin assignment (PLAZA 5.0)

Identifier: 22.3.4.1.6
Parent bin: Vesicle trafficking > post-Golgi trafficking > vesicle tethering > RAB-GTPase activities

Genes assigned to this bin (7):
- THA.LOC104798547
- THA.LOC104824232
- THA.LOC104812901
- THA.LOC104826679
- THA.LOC104799072
- THA.LOC104811408
- THA.LOC104825221
